DUMP biosynthesis in Chitinilyticum piscinae

Class: Pyrimidine metabolism. Proteins placed by automatic annotation (unreviewed entries).

Sub-pathway: dUMP from dCTP (dUTP route)
Step 1 of 2: dCTP deaminase (EC 3.5.4.13). Genes: dcd (INR99_10270, A0A8J7KB19)
  dCTP + H2O + H(+) = dUTP + NH4(+) [RHEA:22680]
Step 2 of 2: dUTP diphosphatase (EC 3.6.1.23). Genes: dut (INR99_12160, A0A8J7FLN1)
  dUTP + H2O = dUMP + diphosphate + H(+) [RHEA:10248]
